One subsystem of AGORA2 Lachnospiraceae nov ERR2221148, a genome-scale metabolic model of Lachnospiraceae nov ERR2221148, version 2.01: 4 reactions and 3 genes.
Reactions are grouped by the subsystem they have in other AGORA2 strains.

1. Dimethylallyltranstransferase, EC 2.5.1.1
   Dimethylallyl diphosphate + Isopentenyl diphosphate → Geranyl diphosphate + Diphosphate  (cytoplasm)
   Genes: unknown gene and ERR2221148.contigs.RAST.CDS.2191 and unknown genes

2. Geranyltranstransferase, EC 2.5.1.10
   Geranyl diphosphate + Isopentenyl diphosphate → Farnesyl diphosphate + Diphosphate  (cytoplasm)
   Genes: unknown genes and ERR2221148.contigs.RAST.CDS.2191 and unknown gene

3. Farnesyltranstransferase, EC 2.5.1.29
   Farnesyl diphosphate + Isopentenyl diphosphate → 2-trans,6-trans,10-trans-geranylgeranyl diphosphate(3-) + Diphosphate  (cytoplasm)
   Genes: ERR2221148.contigs.RAST.CDS.1394

4. Farnesyltranstransferase (Trans, Trans, Cis-Geranylgeranyl Diphosphate-Generating), EC 2.5.1.-
   Farnesyl diphosphate + Isopentenyl diphosphate → Diphosphate + trans,trans,cis-Geranylgeranyl diphosphate  (cytoplasm)
   Genes: ERR2221148.contigs.RAST.CDS.2091

Genes: ERR2221148.contigs.RAST.CDS.2191, ERR2221148.contigs.RAST.CDS.1394, ERR2221148.contigs.RAST.CDS.2091

Subsystem: Cholesterol metabolism